L-phenylalanine biosynthesis in Haladaptatus litoreus

Class: Amino-acid biosynthesis. Proteins placed by automatic annotation (unreviewed entries).

Other members. Genes: SAMN05421858_3417 (A0A1N7D234)
